N(7)-methylguanine-tRNA biosynthesis in Streptomyces inhibens

Class: tRNA modification. Proteins placed by automatic annotation (unreviewed entries).

Member: tRNA (guanine(46)-N(7))-methyltransferase (EC 2.1.1.33). Genes: trmB (DY245_04015, A0A371QA55)
  guanosine(46) in tRNA + S-adenosyl-L-methionine = N(7)-methylguanosine(46) in tRNA + S-adenosyl-L-homocysteine [RHEA:42708]
